Nitrate reduction (assimilation) in Sulfidibacter corallicola

Class: Nitrogen metabolism. Proteins placed by automatic annotation (unreviewed entries).

Other members. Genes: J3U87_02050 (A0A8A4TP68)
